Organism: Schrenkiella parvula
Source: MapMan bin assignment (PLAZA 5.0)

Genes assigned to this bin (2):
- Sp5g16720
- Sp5g16690

MapMan bin: Chromatin organisation > histone chaperone activities > HIRA histone chaperone complex > component HIRA
Identifier: 12.2.3.1
Parent bin: Chromatin organisation > histone chaperone activities > HIRA histone chaperone complex
